Organism: Cenchrus purpureus
Source: MapMan bin assignment (PLAZA 5.0)

I catalytic components (5):
GWHGAORA018459, GWHGAORA029519, GWHGAORA032360, GWHGAORA052151, GWHGAORA056983

II catalytic components (5):
GWHGAORA018991, GWHGAORA013094, GWHGAORA035847, GWHGAORA051626, GWHGAORA001782

III catalytic components (7):
GWHGAORA014830 GWHGAORA022446 GWHGAORA050081 GWHGAORA050286 GWHGAORA057909 GWHGAORA059957 GWHGAORA062154

IV catalytic components (6):
GWHGAORA035964, GWHGAORA062736, GWHGAORA021115, GWHGAORA063330, GWHGAORA021787, GWHGAORA012966

V catalytic components (7):
GWHGAORA062066, GWHGAORA022574, GWHGAORA062050, GWHGAORA035964, GWHGAORA012966, GWHGAORA063330, GWHGAORA021115

I-V shared regulatory components (81):
GWHGAORA000008, GWHGAORA002899, GWHGAORA005179, GWHGAORA005227, GWHGAORA005273, GWHGAORA005525, GWHGAORA006072, GWHGAORA008686, GWHGAORA008809, GWHGAORA008856, GWHGAORA009289, GWHGAORA010594, GWHGAORA010628, GWHGAORA011062, GWHGAORA011076, GWHGAORA011644, GWHGAORA012819, GWHGAORA014114, GWHGAORA014927, GWHGAORA014974, GWHGAORA018759, GWHGAORA019506, GWHGAORA019837, GWHGAORA019866, GWHGAORA020551,
GWHGAORA022482, GWHGAORA022501, GWHGAORA025088, GWHGAORA028975, GWHGAORA029553, GWHGAORA029812, GWHGAORA031239, GWHGAORA035148, GWHGAORA035983, GWHGAORA036057, GWHGAORA037874, GWHGAORA037898, GWHGAORA039241, GWHGAORA039323, GWHGAORA040012, GWHGAORA040295, GWHGAORA040329, GWHGAORA040346, GWHGAORA040398, GWHGAORA040458, GWHGAORA041311, GWHGAORA042390, GWHGAORA042613, GWHGAORA042940, GWHGAORA045195,
GWHGAORA047031, GWHGAORA047433, GWHGAORA047484, GWHGAORA047590, GWHGAORA048669, GWHGAORA048744, GWHGAORA049545, GWHGAORA049799, GWHGAORA049801, GWHGAORA050264, GWHGAORA050699, GWHGAORA050716, GWHGAORA051072, GWHGAORA051085, GWHGAORA051877, GWHGAORA057549, GWHGAORA057836, GWHGAORA058019, GWHGAORA058037, GWHGAORA060528, GWHGAORA060561, GWHGAORA061227, GWHGAORA061230, GWHGAORA061427, GWHGAORA062124,
GWHGAORA062318, GWHGAORA064000, GWHGAORA064287, GWHGAORA064497, GWHGAORA064929, GWHGAORA065479

MapMan bin: RNA biosynthesis > DNA-dependent RNA polymerase (Pol) complexes
Identifier: 15.1
Parent bin: RNA biosynthesis
Child terms with annotated genes: RNA biosynthesis > DNA-dependent RNA polymerase (Pol) complexes > Pol I catalytic components (5); RNA biosynthesis > DNA-dependent RNA polymerase (Pol) complexes > Pol II catalytic components (5); RNA biosynthesis > DNA-dependent RNA polymerase (Pol) complexes > Pol III catalytic components (7); RNA biosynthesis > DNA-dependent RNA polymerase (Pol) complexes > Pol IV catalytic components (6); RNA biosynthesis > DNA-dependent RNA polymerase (Pol) complexes > Pol V catalytic components (7); RNA biosynthesis > DNA-dependent RNA polymerase (Pol) complexes > Pol I-V shared regulatory components (81)
